Organism: Brassica napus
Source: MapMan bin assignment (PLAZA 5.0)

Genes assigned to this bin (13):
C05p22490, C02p27990, C07p42380, C06p44600, C08p21820, A09p41490, A07p37040, A07p13920, A02p16730, C06p36060, A08p28270, A07p31040, C07p20470

MapMan bin: Protein biosynthesis > ribosome biogenesis > large ribosomal subunit (LSU) > LSU proteome > component RPL27a
Identifier: 17.1.2.1.28
Parent bin: Protein biosynthesis > ribosome biogenesis > large ribosomal subunit (LSU) > LSU proteome
